# Alanine, aspartate and glutamate metabolism - Vibrio cyclitrophicus
KEGG pathway vcc00250
Organism: Vibrio cyclitrophicus (Prokaryotes > Bacteria > other Gammaproteobacteria > Vibrio)
Derived from the reference map by orthology, which does not show that the pathway is active here.
Class: Metabolism > Amino acid metabolism

[Reactions]
  Succinate semialdehyde => Succinate. Succinate semialdehyde + NAD+ + H2O <=> Succinate + NADH + H+ (R00713, EC 1.2.1.16). Catalysed by succinate-semialdehyde dehydrogenase / glutarate-semialdehyde dehydrogenase: FAZ90_19605.
  Succinate semialdehyde => Succinate. Succinate semialdehyde + NADP+ + H2O <=> Succinate + NADPH + H+ (R00714, EC 1.2.1.16, 1.2.1.79). Catalysed by succinate-semialdehyde dehydrogenase / glutarate-semialdehyde dehydrogenase: FAZ90_19605.
  L-Glutamate <=> Ammonia + 2-Oxoglutarate. L-Glutamate + NAD+ + H2O <=> 2-Oxoglutarate + Ammonia + NADH + H+ (R00243, EC 1.4.1.2). Catalysed by glutamate dehydrogenase: FAZ90_07170.
  L-Glutamate <=> Ammonia + 2-Oxoglutarate. L-Glutamate + NADP+ + H2O <=> 2-Oxoglutarate + Ammonia + NADPH + H+ (R00248, EC 1.4.1.13). Catalysed by glutamate synthase (NADPH) large chain: gltB (FAZ90_12555), gltB (FAZ90_12565); glutamate synthase (NADPH) small chain: FAZ90_12560, FAZ90_12570.
  L-Glutamine + 2-Oxoglutarate => L-Glutamate. 2 L-Glutamate + NADP+ <=> L-Glutamine + 2-Oxoglutarate + NADPH + H+ (R00114, EC 1.4.1.13). Catalysed by glutamate synthase (NADPH) large chain: gltB; glutamate synthase (NADPH) small chain: FAZ90_12560, FAZ90_12570.
  L-Glutamate => L-Glutamine. ATP + L-Glutamate + Ammonia <=> ADP + Orthophosphate + L-Glutamine (R00253, EC 6.3.1.2). Catalysed by glutamine synthetase: FAZ90_14555.
  L-Glutamine => Ammonia + L-Glutamate. L-Glutamine + H2O <=> L-Glutamate + Ammonia (R00256, EC 3.5.1.2, 6.3.5.5). Catalysed by glutaminase: glsB (FAZ90_02135); carbamoyl-phosphate synthase large subunit: carB (FAZ90_12610); carbamoyl-phosphate synthase small subunit: carA (FAZ90_12615).
  L-Glutamine => Carbamoyl phosphate. 2 ATP + L-Glutamine + HCO3- + H2O <=> 2 ADP + Orthophosphate + L-Glutamate + Carbamoyl phosphate (R00575, EC 6.3.5.5). Catalysed by carbamoyl-phosphate synthase large subunit: carB; carbamoyl-phosphate synthase small subunit: carA.
  L-Glutamine => D-Glucosamine 6-phosphate. L-Glutamine + D-Fructose 6-phosphate <=> L-Glutamate + D-Glucosamine 6-phosphate (R00768, EC 2.6.1.16). Catalysed by glutamine---fructose-6-phosphate transaminase (isomerizing): glmS (FAZ90_12945).
  L-Glutamine => 5-Phosphoribosylamine. 5-Phosphoribosylamine + Diphosphate + L-Glutamate <=> L-Glutamine + 5-Phospho-alpha-D-ribose 1-diphosphate + H2O (R01072, EC 2.4.2.14). Catalysed by amidophosphoribosyltransferase: purF (FAZ90_04620).
  (S)-1-Pyrroline-5-carboxylate <=> L-Glutamate. (S)-1-Pyrroline-5-carboxylate + NAD+ + 2 H2O <=> L-Glutamate + NADH + H+ (R00707, EC 1.2.1.88). Catalysed by RHH-type transcriptional regulator, proline utilization regulon repressor / proline dehydrogenase / delta 1-pyrroline-5-carboxylate dehydrogenase: putA (FAZ90_18345).
  (S)-1-Pyrroline-5-carboxylate <=> L-Glutamate. (S)-1-Pyrroline-5-carboxylate + NADP+ + 2 H2O <=> L-Glutamate + NADPH + H+ (R00708, EC 1.2.1.88). Catalysed by RHH-type transcriptional regulator, proline utilization regulon repressor / proline dehydrogenase / delta 1-pyrroline-5-carboxylate dehydrogenase: putA.
  L-Alanine <=> Pyruvate. L-Alanine + 2-Oxoglutarate <=> Pyruvate + L-Glutamate (R00258, EC 2.6.1.2). Catalysed by alanine-synthesizing transaminase: FAZ90_10500.
  Pyruvate => L-Alanine. L-Alanine + NAD+ + H2O <=> Pyruvate + Ammonia + NADH + H+ (R00396, EC 1.4.1.1). Catalysed by alanine dehydrogenase: ald (FAZ90_09770).
  L-Alanine => Pyruvate. L-Alanine + Glyoxylate <=> Pyruvate + Glycine (R00369, EC 2.6.1.44). Catalysed by alanine-glyoxylate transaminase / serine-glyoxylate transaminase / serine-pyruvate transaminase: FAZ90_13330.
  L-Aspartate <=> Oxaloacetate. L-Aspartate + 2-Oxoglutarate <=> Oxaloacetate + L-Glutamate (R00355, EC 2.6.1.1). Catalysed by aspartate aminotransferase: FAZ90_21910.
  L-Aspartate => Oxaloacetate. L-Aspartate + H2O + Oxygen <=> Oxaloacetate + Ammonia + Hydrogen peroxide (R00357, EC 1.4.3.16). Catalysed by L-aspartate oxidase: nadB (FAZ90_02330).
  L-Aspartate => L-Alanine. L-Aspartate <=> L-Alanine + CO2 (R00397, EC 4.1.1.12). Catalysed by aspartate 4-decarboxylase: FAZ90_22230.
  L-Asparagine => L-Aspartate. L-Asparagine + H2O <=> L-Aspartate + Ammonia (R00485, EC 3.5.1.1). Catalysed by L-asparaginase: ansA (FAZ90_04730); L-asparaginase / beta-aspartyl-peptidase: FAZ90_01390.
  N-Acetyl-L-aspartate => L-Aspartate. N-Acetyl-L-aspartate + H2O <=> Acetate + L-Aspartate (R00488, EC 3.5.1.15). Catalysed by aspartoacylase: FAZ90_08550.
  L-Aspartate => Fumarate. L-Aspartate <=> Fumarate + Ammonia (R00490, EC 4.3.1.1). Catalysed by aspartate ammonia-lyase: aspA (FAZ90_01030).
  L-Aspartate <=> L-Asparagine. ATP + L-Aspartate + L-Glutamine + H2O <=> AMP + Diphosphate + L-Asparagine + L-Glutamate (R00578, EC 6.3.5.4). Catalysed by asparagine synthase (glutamine-hydrolysing): FAZ90_04265.
  L-Aspartate => N6-(1,2-Dicarboxyethyl)-AMP. GTP + IMP + L-Aspartate <=> GDP + Orthophosphate + N6-(1,2-Dicarboxyethyl)-AMP (R01135, EC 6.3.4.4). Catalysed by adenylosuccinate synthase: FAZ90_13540, FAZ90_08250.
  N6-(1,2-Dicarboxyethyl)-AMP => Fumarate. N6-(1,2-Dicarboxyethyl)-AMP <=> Fumarate + AMP (R01083, EC 4.3.2.2). Catalysed by adenylosuccinate lyase: purB (FAZ90_09700).
  L-Aspartate => N-Carbamoyl-L-aspartate. Carbamoyl phosphate + L-Aspartate <=> Orthophosphate + N-Carbamoyl-L-aspartate (R01397, EC 2.1.3.2). Catalysed by aspartate carbamoyltransferase catalytic subunit: pyrB (FAZ90_00995), pyrB (FAZ90_01895); aspartate carbamoyltransferase regulatory subunit: FAZ90_00990, FAZ90_01890.
  L-Aspartate => N-(L-Arginino)succinate. ATP + L-Citrulline + L-Aspartate <=> AMP + Diphosphate + N-(L-Arginino)succinate (R01954, EC 6.3.4.5). Catalysed by argininosuccinate synthase: FAZ90_01205.
  N-(L-Arginino)succinate => Fumarate. N-(L-Arginino)succinate <=> Fumarate + L-Arginine (R01086, EC 4.3.2.1). Catalysed by argininosuccinate lyase / amino-acid N-acetyltransferase: argH (FAZ90_01210).
